Isopentenyl diphosphate biosynthesis via mevalonate pathway in Nocardia ignorata

Class: Isoprenoid biosynthesis. Proteins placed by automatic annotation (unreviewed entries).

Other members. Genes: DFR75_101223 (A0A4R6PQQ9), DFR75_101225 (A0A4R6PSF7)
